# Glutathione metabolism - Enterococcus saccharolyticus
KEGG pathway esy00480
Organism: Enterococcus saccharolyticus (Prokaryotes > Bacteria > Bacilli > Enterococcus)
Derived from the reference map by orthology, which does not show that the pathway is active here.
Only part of this genome's gene assignments is listed here.
Class: Metabolism > Metabolism of other amino acids

Reactions:
L-Glutamate => gamma-L-Glutamyl-L-cysteine. ATP + L-Glutamate + L-Cysteine <=> ADP + Orthophosphate + gamma-L-Glutamyl-L-cysteine (R00894, EC 6.3.2.2). Catalysed by glutamate---cysteine ligase / glutathione synthase: gshAB (ACMHDP_07765).
gamma-L-Glutamyl-L-cysteine => Glutathione. ATP + gamma-L-Glutamyl-L-cysteine + Glycine <=> ADP + Orthophosphate + Glutathione (R00497, EC 6.3.2.3). Catalysed by glutamate---cysteine ligase / glutathione synthase: gshAB.
NADPH + Glutathione disulfide => NADP+ + Glutathione. 2 Glutathione + NADP+ <=> Glutathione disulfide + NADPH + H+ (R00115, EC 1.8.1.7). Catalysed by glutathione reductase (NADPH): gor (ACMHDP_09925).
NADP+ => NADPH. Isocitrate + NADP+ <=> 2-Oxoglutarate + CO2 + NADPH + H+ (R00267, EC 1.1.1.42). Catalysed by isocitrate dehydrogenase: icd (ACMHDP_07665).
NADP+ => NADPH. 6-Phospho-D-gluconate + NADP+ <=> D-Ribulose 5-phosphate + CO2 + NADPH + H+ (R01528, EC 1.1.1.44). Catalysed by 6-phosphogluconate dehydrogenase: gndA (ACMHDP_00050).
NADP+ => NADPH. beta-D-Glucose 6-phosphate + NADP+ <=> D-Glucono-1,5-lactone 6-phosphate + NADPH + H+ (R02736, EC 1.1.1.363, 1.1.1.49). Catalysed by glucose-6-phosphate 1-dehydrogenase: zwf (ACMHDP_13090).
Putrescine => Spermidine. S-Adenosylmethioninamine + Putrescine <=> 5'-Methylthioadenosine + Spermidine (R01920, EC 2.5.1.16). Catalysed by spermidine synthase: speE (ACMHDP_09860).
Cadaverine => Aminopropylcadaverine. S-Adenosylmethioninamine + Cadaverine <=> 5'-Methylthioadenosine + Aminopropylcadaverine (R08359, EC 2.5.1.16). Catalysed by spermidine synthase: speE.
